Pectin biosynthesis in Malus domestica

Class: Glycan metabolism. Proteins placed by automatic annotation (unreviewed entries).

Other members. Genes: GT (Q692I4), V9QM28, DVH24_027833 (A0A498H8I3), DVH24_028419 (A0A498HEH4), DVH24_028288 (A0A498HG77), DVH24_037015 (A0A498HJB6), DVH24_023685 (A0A498I7D0), DVH24_003476 (A0A498IH85), DVH24_014332 (A0A498IQJ4), DVH24_021772 (A0A498ITA6), DVH24_028562 (A0A498IZA6), DVH24_034682 (A0A498J1C8), DVH24_031996 (A0A498J1P8), DVH24_032092 (A0A498J4V3), DVH24_032703 (A0A498J563), DVH24_032210 (A0A498J7S4), DVH24_014119 (A0A498JIG7), DVH24_008973 (A0A498JKL5), DVH24_010115 (A0A498JQS6), DVH24_010674 (A0A498JQX7), DVH24_010361 (A0A498JSL2), DVH24_011841 (A0A498JWP9), DVH24_014995 (A0A498K2G8), DVH24_000746 (A0A498K5B1), DVH24_004255 (A0A498KDS5), DVH24_026085 (A0A498KFK6)
